Organism: Galdieria sulphuraria
Source: MapMan bin assignment (Mercator4 X4, Ensembl Plants 39)

Genes assigned to this bin (1):
- Gasu_01450 (CDP-diacylglycerol--glycerol-3-phosphate 3-phosphatidyltransferase)

MapMan bin: Lipid metabolism > glycerolipid synthesis > phosphatidylglycerol > phosphatidylglycerophosphate synthase
Identifier: 5.2.5.2
Parent bin: Lipid metabolism > glycerolipid synthesis > phosphatidylglycerol
